EMBL GEMs Sphingobacterium psychroaquaticum DSM 22418: Cysteine Metabolism
Organism: Sphingobacterium psychroaquaticum DSM 22418
14 reactions and 18 genes.
The model file names no subsystems; reactions are grouped by the subsystem or pathway that their identifiers have in BiGG, VMH, KEGG or MetaCyc, so a group may be only a fragment of its pathway.

- Cys-Gly + H2O => L-Cysteine + Glycine in the cytosol. Alanyl aminopeptidase (cys-gly) (EC 3.4.13.18), encoded by WP_034727178.1 or WP_085471647.1 or WP_085473021.1.
- O-Acetyl-L-serine + Reduced thioredoxin + Thiosulfate <=> Acetate + L-Cysteine + H+ + Sulfite + Oxidized thioredoxin in the cytosol. Cysteine synthase  Thiosulfate (EC 2.5.1.47, 2.5.1.49, 4.2.99.8), encoded by WP_085474059.1.
- L-Cysteine + H2O => Hydrogen sulfide + Ammonium + Pyruvate in the cytosol. Cysteine Desulfhydrase (EC 4.4.1.8), encoded by WP_085471291.1 or WP_085471740.1 or WP_085473596.1.
- O-Acetyl-L-serine + Hydrogen sulfide => Acetate + L-Cysteine + H+ in the cytosol. Cysteine synthase (EC 2.5.1.65), encoded by WP_085472694.1 or WP_085473736.1 or WP_085474059.1.
- L-Cysteine => L-Alanine + Sulfur in the cytosol. Cysteine desulfurase, encoded by WP_085473021.1.
- 2-Oxoglutarate + L-Cysteine <=> L-Glutamate + Mercaptopyruvate in the cytosol. Cysteine transaminase (EC 2.6.1.3), encoded by WP_085471921.1.
- O-Acetyl-L-serine + Hydrogen sulfide => Acetate + L-Cysteine in the cytosol. Cysteine synthase (EC 2.5.1.47, 2.5.1.65), encoded by WP_085474059.1.
- ATP + GTP + H2O + Sulfate => Adenosine 5'-phosphosulfate + GDP + Phosphate + Diphosphate in the cytosol. Sulfate adenyltransferase (EC 2.7.7.4), encoded by WP_085472253.1 or (WP_085471693.1 and WP_085471694.1).
- Adenosine 5'-phosphosulfate + ATP => ADP + H+ + 3'-Phosphoadenylyl sulfate in the cytosol. Adenylyl-sulfate kinase (EC 2.7.1.25), encoded by WP_085474126.1 or (WP_085471693.1 and WP_085471694.1).
- 3'-Phosphoadenylyl sulfate + Reduced thioredoxin => 2 H+ + Adenosine 3',5'-bisphosphate + Sulfite + Oxidized thioredoxin in the cytosol. Phosphoadenylyl-sulfate reductase (thioredoxin) (EC 1.8.4.8), encoded by WP_085471914.1 or WP_085471927.1.
- H2O + Adenosine 3',5'-bisphosphate => AMP + Phosphate in the cytosol. 3',5'-bisphosphate nucleotidase (EC 3.1.3.7), encoded by WP_085473597.1.
- Acetyl-CoA + L-Serine <=> O-Acetyl-L-serine + CoA in the cytosol. Serine O-acetyltransferase (EC 2.3.1.30), encoded by WP_085473735.1.
- O-Acetyl-L-serine + Thiosulfate => Acetate + S-Sulfo-L-cysteine in the cytosol. O-acetyl-L-serine sulfhydrylase (EC 2.5.1.47), encoded by WP_085473736.1 or WP_085474059.1.
- 2 Reduced glutathione + S-Sulfo-L-cysteine => L-Cysteine + Oxidized glutathione + H+ + Sulfite in the cytosol. S-sulfo-L-cysteine sulfite lyase, no gene assigned.